L-histidine biosynthesis in Empedobacter tilapiae

Class: Amino-acid biosynthesis. Proteins placed by automatic annotation (unreviewed entries).

Sub-pathway: L-histidine from 5-phospho-alpha-D-ribose 1-diphosphate
Step 1 of 9: ATP phosphoribosyltransferase (EC 2.4.2.17). Genes: hisG (E4J94_05545, A0A4Z1BH60)
  1-(5-phospho-beta-D-ribosyl)-ATP + diphosphate = 5-phospho-alpha-D-ribose 1-diphosphate + ATP [RHEA:18473]
Step 2 of 9: phosphoribosyl-ATP diphosphatase (EC 3.6.1.31). Genes: hisE (E4J94_11780, A0A4Z1BMD6)
  1-(5-phospho-beta-D-ribosyl)-ATP + H2O = 1-(5-phospho-beta-D-ribosyl)-5'-AMP + diphosphate + H(+) [RHEA:22828]
Step 3 of 9: phosphoribosyl-AMP cyclohydrolase (EC 3.5.4.19); phosphoribosyl-ATP diphosphatase (EC 3.6.1.31). Genes: hisI (E4J94_05500, A0A4Z1BWS8)
  1-(5-phospho-beta-D-ribosyl)-5'-AMP + H2O = 1-(5-phospho-beta-D-ribosyl)-5-[(5-phospho-beta-D-ribosylamino)methylideneamino]imidazole-4-carboxamide [RHEA:20049]
  1-(5-phospho-beta-D-ribosyl)-ATP + H2O = 1-(5-phospho-beta-D-ribosyl)-5'-AMP + diphosphate + H(+) [RHEA:22828]
Step 4 of 9: 1-(5-phosphoribosyl)-5-[(5-phosphoribosylamino)methylideneamino]imidazole-4-carboxamide isomerase (EC 5.3.1.16). Genes: hisA (E4J94_05510, A0A4Z1CAS6)
  1-(5-phospho-beta-D-ribosyl)-5-[(5-phospho-beta-D-ribosylamino)methylideneamino]imidazole-4-carboxamide = 5-[(5-phospho-1-deoxy-D-ribulos-1-ylimino)methylamino]-1-(5-phospho-beta-D-ribosyl)imidazole-4-carboxamide [RHEA:15469]
Step 5 of 9: imidazole glycerol-phosphate synthase (EC 4.3.2.10). Genes: hisF (E4J94_05505, A0A4Z1BTY0)
  5-[(5-phospho-1-deoxy-D-ribulos-1-ylimino)methylamino]-1-(5-phospho-beta-D-ribosyl)imidazole-4-carboxamide + L-glutamine = D-erythro-1-(imidazol-4-yl)glycerol 3-phosphate + 5-amino-1-(5-phospho-beta-D-ribosyl)imidazole-4-carboxamide + L-glutamate + H(+) [RHEA:24793]
Step 5 of 9: imidazole glycerol-phosphate synthase (EC 4.3.2.10); glutaminase (EC 3.5.1.2). Genes: hisH (E4J94_05520, A0A4Z1B6A9)
  5-[(5-phospho-1-deoxy-D-ribulos-1-ylimino)methylamino]-1-(5-phospho-beta-D-ribosyl)imidazole-4-carboxamide + L-glutamine = D-erythro-1-(imidazol-4-yl)glycerol 3-phosphate + 5-amino-1-(5-phospho-beta-D-ribosyl)imidazole-4-carboxamide + L-glutamate + H(+) [RHEA:24793]
  L-glutamine + H2O = L-glutamate + NH4(+) [RHEA:15889]
Step 6 of 9: imidazoleglycerol-phosphate dehydratase (EC 4.2.1.19); histidinol-phosphatase (EC 3.1.3.15). Genes: hisB (E4J94_05525, A0A4Z1BIV7)
  D-erythro-1-(imidazol-4-yl)glycerol 3-phosphate = 3-(imidazol-4-yl)-2-oxopropyl phosphate + H2O [RHEA:11040]
  L-histidinol phosphate + H2O = L-histidinol + phosphate [RHEA:14465]
Step 7 of 9: histidinol-phosphate transaminase (EC 2.6.1.9). Genes: hisC (E4J94_05535, A0A4Z1BCA4)
  L-histidinol phosphate + 2-oxoglutarate = 3-(imidazol-4-yl)-2-oxopropyl phosphate + L-glutamate [RHEA:23744]
Step 9 of 9: histidinol dehydrogenase (EC 1.1.1.23). Genes: hisD (E4J94_05540, A0A4Z1BPI2)
  L-histidinol + 2 NAD(+) + H2O = L-histidine + 2 NADH + 3 H(+) [RHEA:20641]
